Organism: Halomonas eurihalina. Proteins placed by automatic annotation (unreviewed entries).

Sub-pathway: 2-oxobutanoate from L-threonine
Step 1 of 1: threonine ammonia-lyase (EC 4.3.1.19). Genes: ilvA (FZZ93_14140, A0A5D9CVP0)
  L-threonine = 2-oxobutanoate + NH4(+) [RHEA:22108]

Sub-pathway: L-isoleucine from 2-oxobutanoate
Step 1 of 4: acetolactate synthase (EC 2.2.1.6). Genes: FZZ93_11780 (A0A5D9CW34), ilvN (FZZ93_11775, A0A5D9CXC4)
  2 pyruvate + H(+) = (2S)-2-acetolactate + CO2 [RHEA:25249]
Step 2 of 4: ketol-acid reductoisomerase (NADP(+)) (EC 1.1.1.86); ketol-acid reductoisomerase [NAD(P)(+)] (EC 1.1.1.383). Genes: ilvC (FZZ93_11760, A0A5D9CY61)
  (2R)-2,3-dihydroxy-3-methylbutanoate + NADP(+) = (2S)-2-acetolactate + NADPH + H(+) [RHEA:22068]
  (2R,3R)-2,3-dihydroxy-3-methylpentanoate + NADP(+) = (S)-2-ethyl-2-hydroxy-3-oxobutanoate + NADPH + H(+) [RHEA:13493]
Step 3 of 4: dihydroxy-acid dehydratase (EC 4.2.1.9). Genes: ilvD (FZZ93_07670, A0A5D9DAT6)
  (2R)-2,3-dihydroxy-3-methylbutanoate = 3-methyl-2-oxobutanoate + H2O [RHEA:24809]
  (2R,3R)-2,3-dihydroxy-3-methylpentanoate = (S)-3-methyl-2-oxopentanoate + H2O [RHEA:27694]
Step 3 of 4: dihydroxy-acid dehydratase (EC 4.2.1.9). Genes: ilvD (FZZ93_08720, A0A5D9D7B5)
  (2R,3R)-2,3-dihydroxy-3-methylpentanoate = (S)-3-methyl-2-oxopentanoate + H2O [RHEA:27694]
  (2R)-2,3-dihydroxy-3-methylbutanoate = 3-methyl-2-oxobutanoate + H2O [RHEA:24809]
Step 4 of 4: branched-chain-amino-acid transaminase (EC 2.6.1.42). Genes: FZZ93_15585 (A0A5D9CQA2)
  L-valine + 2-oxoglutarate = 3-methyl-2-oxobutanoate + L-glutamate [RHEA:24813]
  L-isoleucine + 2-oxoglutarate = (S)-3-methyl-2-oxopentanoate + L-glutamate [RHEA:24801]
  L-leucine + 2-oxoglutarate = 4-methyl-2-oxopentanoate + L-glutamate [RHEA:18321]

Pathway: L-isoleucine biosynthesis (amino-acid biosynthesis) in Halomonas eurihalina.
